Pathway: Taurine and hypotaurine metabolism - Aciduricibacillus chroicocephali
KEGG pathway achp00430
Organism: Aciduricibacillus chroicocephali (Prokaryotes > Bacteria > Bacilli > Aciduricibacillus)
Genes are placed on KEGG's reference pathway by orthology. The organism may not use every step.
Only part of this genome's gene assignments is listed here.
Class: Metabolism > Metabolism of other amino acids

[Reactions]
L-Glutamate => 2-Oxoglutarate. L-Glutamate + NAD+ + H2O <=> 2-Oxoglutarate + Ammonia + NADH + H+ (R00243, EC 1.4.1.2). Catalysed by glutamate dehydrogenase: QR721_07270.
Taurine => 5-L-Glutamyl-taurine. (5-L-Glutamyl)-peptide + Taurine <=> Peptide + 5-L-Glutamyl-taurine (R01687, EC 2.3.2.2). Catalysed by gamma-glutamyltranspeptidase / glutathione hydrolase: ggt (QR721_02175), ggt (QR721_05145).
L-Alanine <=> Pyruvate. L-Alanine + NAD+ + H2O <=> Pyruvate + Ammonia + NADH + H+ (R00396, EC 1.4.1.1). Catalysed by alanine dehydrogenase: ald (QR721_09035).
